A KEGG organism pathway
Organism: Stenotrophomonas indicatrix (Prokaryotes > Bacteria > other Gammaproteobacteria > Stenotrophomonas)
Projected from a reference pathway through KEGG orthologs, so not all of it need apply to this organism.

[Reaction sequence 1 (genes listed for only part of it)]
(1) Sulfur-carrier protein => Adenylyl-[sulfur-carrier protein]. Reaction R07459. No gene is listed for this step.
(2) Adenylyl-[sulfur-carrier protein] => Thiocarboxy-[sulfur-carrier protein]. Reaction R07461. No gene is listed for this step.
(3) New starting compound: L-Tyrosine => Iminoglycine. Reaction R10246. No gene is listed for this step.
(4) 1-Deoxy-D-xylulose 5-phosphate + Iminoglycine + Thiocarboxy-[sulfur-carrier protein] => 2-[(2R,5Z)-2-Carboxy-4-methylthiazol-5(2H)-ylidene]ethyl phosphate. 1-Deoxy-D-xylulose 5-phosphate + Iminoglycine + Thiocarboxy-[sulfur-carrier protein] <=> 2-[(2R,5Z)-2-Carboxy-4-methylthiazol-5(2H)-ylidene]ethyl phosphate + Sulfur-carrier protein + 2 H2O (R10247, EC 2.8.1.10). Catalysed by thiazole synthase: thiG (DAIF1_33200).
(5) 2-[(2R,5Z)-2-Carboxy-4-methylthiazol-5(2H)-ylidene]ethyl phosphate => 2-(2-Carboxy-4-methylthiazol-5-yl)ethyl phosphate. Reaction R09977. No gene is listed for this step.
(6) New starting compound: Aminoimidazole ribotide => 4-Amino-2-methyl-5-(phosphooxymethyl)pyrimidine. Aminoimidazole ribotide + S-Adenosyl-L-methionine <=> 4-Amino-2-methyl-5-(phosphooxymethyl)pyrimidine + 5'-Deoxyadenosine + L-Methionine + Formate + CO (R03472, EC 4.1.99.17). Catalysed by phosphomethylpyrimidine synthase: thiC (DAIF1_34430).
(7) 4-Amino-2-methyl-5-(phosphooxymethyl)pyrimidine => 4-Amino-5-hydroxymethyl-2-methylpyrimidine diphosphate. ATP + 4-Amino-2-methyl-5-(phosphooxymethyl)pyrimidine <=> ADP + 4-Amino-5-hydroxymethyl-2-methylpyrimidine diphosphate (R04509, EC 2.7.4.7). Catalysed by hydroxymethylpyrimidine/phosphomethylpyrimidine kinase: thiD (DAIF1_15920).
(8) 4-Amino-5-hydroxymethyl-2-methylpyrimidine diphosphate + 2-(2-Carboxy-4-methylthiazol-5-yl)ethyl phosphate => Thiamin monophosphate. 4-Amino-5-hydroxymethyl-2-methylpyrimidine diphosphate + 2-(2-Carboxy-4-methylthiazol-5-yl)ethyl phosphate <=> Thiamin monophosphate + Diphosphate + CO2 (R10712, EC 2.5.1.3). Catalysed by thiamine-phosphate pyrophosphorylase: thiE_2 (DAIF1_34080).
(9) Thiamin monophosphate => Thiamin diphosphate. ATP + Thiamin monophosphate <=> ADP + Thiamin diphosphate (R00617, EC 2.7.4.16). Catalysed by thiamine-monophosphate kinase: thiL (DAIF1_06490).

[Reaction sequence 2 (genes listed for only part of it)]
(1) 5-(2-Hydroxyethyl)-4-methylthiazole => 4-Methyl-5-(2-phosphooxyethyl)thiazole. Reaction R04448. No gene is listed for this step.
(2) New starting compound: 4-Amino-5-hydroxymethyl-2-methylpyrimidine => 4-Amino-2-methyl-5-(phosphooxymethyl)pyrimidine. ATP + 4-Amino-5-hydroxymethyl-2-methylpyrimidine <=> ADP + 4-Amino-2-methyl-5-(phosphooxymethyl)pyrimidine (R03471, EC 2.7.1.49). Catalysed by hydroxymethylpyrimidine/phosphomethylpyrimidine kinase: thiD.
(3) 4-Amino-2-methyl-5-(phosphooxymethyl)pyrimidine => 4-Amino-5-hydroxymethyl-2-methylpyrimidine diphosphate. Reaction R04509 (thiD), as in step 7 of reaction sequence 1.
(4) 4-Amino-5-hydroxymethyl-2-methylpyrimidine diphosphate + 4-Methyl-5-(2-phosphooxyethyl)thiazole => Thiamin monophosphate. 4-Amino-5-hydroxymethyl-2-methylpyrimidine diphosphate + 4-Methyl-5-(2-phosphooxyethyl)thiazole <=> Diphosphate + Thiamin monophosphate (R03223, EC 2.5.1.3). Catalysed by thiamine-phosphate pyrophosphorylase: thiE_2.

[Further reactions]
- Thiamin monophosphate => Thiamine. Thiamin monophosphate + H2O <=> Thiamine + Orthophosphate (R02135, EC 3.1.3.1, 3.1.3.100). Catalysed by alkaline phosphatase: DAIF1_30110; ribosome biogenesis GTPase / thiamine phosphate phosphatase: rsgA (DAIF1_34870).
- Thiamin diphosphate => Thiamin monophosphate. Thiamin diphosphate + H2O <=> Thiamin monophosphate + Orthophosphate (R00615, EC 3.6.1.-). Catalysed by ribosome biogenesis GTPase / thiamine phosphate phosphatase: rsgA.
- Thiamin diphosphate => Thiamin triphosphate. Thiamin diphosphate + ADP <=> Thiamin triphosphate + AMP (R11319, EC 2.7.4.3). Catalysed by adenylate kinase: adk (DAIF1_34210).
- D-Glyceraldehyde 3-phosphate + Pyruvate => 1-Deoxy-D-xylulose 5-phosphate. Pyruvate + D-Glyceraldehyde 3-phosphate <=> 1-Deoxy-D-xylulose 5-phosphate + CO2 (R05636, EC 2.2.1.7). Catalysed by 1-deoxy-D-xylulose-5-phosphate synthase: dxs_2 (DAIF1_28820).

The pathway described above: Thiamine metabolism - Stenotrophomonas indicatrix
KEGG pathway sinc00730
Class: Metabolism > Metabolism of cofactors and vitamins
